# Lipopolysaccharide biosynthesis - Dyella thiooxydans
KEGG pathway dtx00540
Organism: Dyella thiooxydans (Prokaryotes > Bacteria > other Gammaproteobacteria > Dyella)
Projected from a reference pathway through KEGG orthologs, so not all of it need apply to this organism.
Class: Metabolism > Glycan biosynthesis and metabolism

KDO2-lipid A biosynthesis, Raetz pathway, LpxL-LpxM type (module M00060, partly present)
1) UDP-N-acetyl-alpha-D-glucosamine => UDP-3-O-(3-hydroxytetradecanoyl)-N-acetylglucosamine. (3R)-3-Hydroxytetradecanoyl-[acyl-carrier protein] + UDP-N-acetyl-alpha-D-glucosamine <=> Acyl-carrier protein + UDP-3-O-(3-hydroxytetradecanoyl)-N-acetylglucosamine (R04567, EC 2.3.1.129). Catalysed by UDP-N-acetylglucosamine acyltransferase: ATSB10_18780.
2) UDP-3-O-(3-hydroxytetradecanoyl)-N-acetylglucosamine => UDP-3-O-(3-hydroxytetradecanoyl)-D-glucosamine. UDP-3-O-(3-hydroxytetradecanoyl)-N-acetylglucosamine + H2O <=> UDP-3-O-(3-hydroxytetradecanoyl)-D-glucosamine + Acetate (R04587, EC 3.5.1.108). Catalysed by UDP-3-O-[3-hydroxymyristoyl] N-acetylglucosamine deacetylase: ATSB10_22880.
3) UDP-3-O-(3-hydroxytetradecanoyl)-D-glucosamine => UDP-2,3-bis(3-hydroxytetradecanoyl)glucosamine. UDP-3-O-(3-hydroxytetradecanoyl)-D-glucosamine + (3R)-3-Hydroxytetradecanoyl-[acyl-carrier protein] <=> UDP-2,3-bis(3-hydroxytetradecanoyl)glucosamine + Acyl-carrier protein (R04550, EC 2.3.1.191). Catalysed by UDP-3-O-[3-hydroxymyristoyl] glucosamine N-acyltransferase: ATSB10_18760.
4) UDP-2,3-bis(3-hydroxytetradecanoyl)glucosamine => Lipid X. UDP-2,3-bis(3-hydroxytetradecanoyl)glucosamine + H2O <=> UMP + Lipid X (R04549, EC 3.6.1.54). Catalysed by UDP-2,3-diacylglucosamine hydrolase: ATSB10_12600, ATSB10_34980.
5) UDP-2,3-bis(3-hydroxytetradecanoyl)glucosamine + Lipid X => Lipid A disaccharide. UDP-2,3-bis(3-hydroxytetradecanoyl)glucosamine + Lipid X <=> UDP + Lipid A disaccharide (R04606, EC 2.4.1.182). Catalysed by lipid-A-disaccharide synthase: ATSB10_18790.
6) Lipid A disaccharide => 2,3,2'3'-Tetrakis(3-hydroxytetradecanoyl)-D-glucosaminyl-1,6-beta-D-glucosamine 1,4'-bisphosphate. ATP + Lipid A disaccharide <=> ADP + 2,3,2'3'-Tetrakis(3-hydroxytetradecanoyl)-D-glucosaminyl-1,6-beta-D-glucosamine 1,4'-bisphosphate (R04657, EC 2.7.1.130). Catalysed by tetraacyldisaccharide 4'-kinase: ATSB10_07640.
7) 2,3,2'3'-Tetrakis(3-hydroxytetradecanoyl)-D-glucosaminyl-1,6-beta-D-glucosamine 1,4'-bisphosphate => 3-Deoxy-D-manno-octulosonyl-lipid IV(A). 2,3,2'3'-Tetrakis(3-hydroxytetradecanoyl)-D-glucosaminyl-1,6-beta-D-glucosamine 1,4'-bisphosphate + CMP-3-deoxy-D-manno-octulosonate <=> 3-Deoxy-D-manno-octulosonyl-lipid IV(A) + CMP (R04658, EC 2.4.99.12). Catalysed by 3-deoxy-D-manno-octulosonic-acid transferase: ATSB10_34010.
8) 3-Deoxy-D-manno-octulosonyl-lipid IV(A) => KDO2-lipid IVA. 3-Deoxy-D-manno-octulosonyl-lipid IV(A) + CMP-3-deoxy-D-manno-octulosonate <=> KDO2-lipid IVA + CMP (R05074, EC 2.4.99.13). Catalysed by 3-deoxy-D-manno-octulosonic-acid transferase: ATSB10_34010.
9) KDO2-lipid IVA => Lauroyl-KDO2-lipid IV(A). Dodecanoyl-[acyl-carrier protein] + KDO2-lipid IVA <=> Lauroyl-KDO2-lipid IV(A) + Acyl-carrier protein (R05146, EC 2.3.1.241). Catalysed by Kdo2-lipid IVA lauroyltransferase/acyltransferase: ATSB10_27520, ATSB10_34000.
10) Lauroyl-KDO2-lipid IV(A) => KDO2-lipid A. Reaction R05075. No gene is listed for this step.

Further reactions
3-Deoxy-D-manno-octulosonyl-lipid IV(A) => 4-O-Phospho-alpha-Kdo-(2->6)-lipid IVA. 3-Deoxy-D-manno-octulosonyl-lipid IV(A) + ATP <=> 4-O-Phospho-alpha-Kdo-(2->6)-lipid IVA + ADP (R09767, EC 2.7.1.166). Catalysed by 3-deoxy-D-manno-octulosonic acid kinase: ATSB10_05430.
KDO2-lipid A => (S)-2-Hydroxymyristate-modified lipid A. KDO2-lipid A + 2-Oxoglutarate + Oxygen <=> (S)-2-Hydroxymyristate-modified lipid A + Succinate + CO2 (R12210, EC 1.14.11.-). Catalysed by beta-hydroxylase: ATSB10_12480.
Octadecanoyl-[acyl-carrier protein] + H. pylori KDO2-lipid IVA <=> Stearoyl-KDO2-lipid IVA + Acyl-carrier protein (R12193, EC 2.3.1.-). Catalysed by Kdo2-lipid IVA lauroyltransferase/acyltransferase: ATSB10_27520, ATSB10_34000.
3-Deoxy-D-manno-octulosonyl-lipid IV(A) + CMP-3-deoxy-D-manno-octulosonate <=> Di[3-deoxy-D-manno-octulosonyl]-lipid IV(A) + CMP (R06285, EC 2.4.99.13). Catalysed by 3-deoxy-D-manno-octulosonic-acid transferase: ATSB10_34010.
